L-arginine biosynthesis in Cryptobacterium curtum DSM 15641

Class: Amino-acid biosynthesis. Proteins placed by automatic annotation (unreviewed entries).

Other members. Genes: argR (Ccur_02280, C7MM19)
